Fluorobenzoate degradation in Corynebacterium mucifaciens
Subsystem of 57171.3 (emmamglass/ProbioticsAndWomensHealth), a genome-scale metabolic model of Corynebacterium mucifaciens. It holds 5 reactions and 1 gene.
The model file names no subsystems; reactions are grouped by the subsystem or pathway that their identifiers have in BiGG, VMH, KEGG or MetaCyc, so a group may be only a fragment of its pathway.
Identifiers like krs:EQG70_04350 are KEGG genes, often of other species, which seem to stand in for this genome's matching genes.

1. 4-fluorobenzoate,NADH:oxygen oxidoreductase (1,2-hydroxylating) (rxn07898_c), EC 1.14.12.10
   4-Fluorobenzoate + NADH + O2 + H+ <=> 4-Fluorocyclohexadiene-cis,cis-1,2-diol-1-carboxylate + NAD  (cytosol)
   Genes: krs:EQG70_04350

2. 2-fluorobenzoate,NADH:oxygen oxidoreductase (1,2-hydroxylating) (rxn07889_c), EC 1.14.12.10
   2-Fluorobenzoate + NADH + O2 + H+ <=> 2-Fluorocyclohexadiene-cis,cis-1,2-diol-1-carboxylate + NAD  (cytosol)
   Genes: krs:EQG70_04350

3. 3-fluorobenzoate,NADH:oxygen oxidoreductase (1,2-hydroxylating) (rxn07896_c), EC 1.14.12.10
   3-Fluorobenzoate + NADH + O2 + H+ <=> 3-Fluorocyclohexadiene-cis,cis-1,2-diol-1-carboxylate + NAD  (cytosol)
   Genes: krs:EQG70_04350

4. 2-fluorobenzoate,NADH:oxygen oxidoreductase (1,2-hydroxylating) (rxn07890_c), EC 1.14.12.10
   NADH + O2 + H+ + 2-Fluorobenzoate <=> 6-Fluorocyclohexadiene-cis,cis-1,2-diol-1-carboxylate + NAD  (cytosol)
   Genes: krs:EQG70_04350

5. 3-fluorobenzoate,NADH:oxygen oxidoreductase (1,2-hydroxylating) (rxn07897_c), EC 1.14.12.10
   NADH + O2 + H+ + 3-Fluorobenzoate <=> 5-Fluorocyclohexadiene-cis,cis-1,2-diol-1-carboxylate + NAD  (cytosol)
   Genes: krs:EQG70_04350